# Phenylalanine, tyrosine and tryptophan biosynthesis - Xenorhabdus nematophila ATCC 19061
KEGG pathway xne00400
Organism: Xenorhabdus nematophila ATCC 19061 (Prokaryotes > Bacteria > Enterobacteria > Xenorhabdus)
Derived from the reference map by orthology, which does not show that the pathway is active here.
Class: Metabolism > Amino acid metabolism

## Shikimate pathway, phosphoenolpyruvate + erythrose-4P => chorismate (module M00022, complete in this genome)
Step 1: Phosphoenolpyruvate + D-Erythrose 4-phosphate => 2-Dehydro-3-deoxy-D-arabino-heptonate 7-phosphate. Phosphoenolpyruvate + D-Erythrose 4-phosphate + H2O <=> 2-Dehydro-3-deoxy-D-arabino-heptonate 7-phosphate + Orthophosphate (R01826, EC 2.5.1.54). Catalysed by 3-deoxy-7-phosphoheptulonate synthase: aroF (XNC1_1274), aroG (XNC1_1424).
Step 2: 2-Dehydro-3-deoxy-D-arabino-heptonate 7-phosphate => 3-Dehydroquinate. 2-Dehydro-3-deoxy-D-arabino-heptonate 7-phosphate <=> 3-Dehydroquinate + Orthophosphate (R03083, EC 4.2.3.4). Catalysed by 3-dehydroquinate synthase: aroB (XNC1_0061).
Step 3: 3-Dehydroquinate <=> 3-Dehydroshikimate. 3-Dehydroquinate <=> 3-Dehydroshikimate + H2O (R03084, EC 4.2.1.10). Catalysed by 3-dehydroquinate dehydratase II: aroQ (XNC1_0793).
Step 4: 3-Dehydroshikimate <=> Shikimate. Shikimate + NADP+ <=> 3-Dehydroshikimate + NADPH + H+ (R02413, EC 1.1.1.25). Catalysed by shikimate dehydrogenase: aroE (XNC1_0354).
Step 5: Shikimate => Shikimate 3-phosphate. ATP + Shikimate <=> ADP + Shikimate 3-phosphate (R02412, EC 2.7.1.71). Catalysed by shikimate kinase: aroK (XNC1_0062), aroL (XNC1_1257).
Step 6: Shikimate 3-phosphate <=> 5-O-(1-Carboxyvinyl)-3-phosphoshikimate. Phosphoenolpyruvate + Shikimate 3-phosphate <=> Orthophosphate + 5-O-(1-Carboxyvinyl)-3-phosphoshikimate (R03460, EC 2.5.1.19). Catalysed by 3-phosphoshikimate 1-carboxyvinyltransferase: aroA (XNC1_1563), aroA (XNC1_3578).
Step 7: 5-O-(1-Carboxyvinyl)-3-phosphoshikimate => Chorismate. 5-O-(1-Carboxyvinyl)-3-phosphoshikimate <=> Chorismate + Orthophosphate (R01714, EC 4.2.3.5). Catalysed by chorismate synthase: aroC (XNC1_3183).

## Tryptophan biosynthesis, chorismate => tryptophan (module M00023, complete in this genome)
Step 1: Chorismate => Anthranilate. Chorismate + Ammonia <=> Anthranilate + Pyruvate + H2O (R00985, EC 4.1.3.27). Catalysed by anthranilate synthase component I: trpE (XNC1_2433); anthranilate synthase component II: trpG (XNC1_2434); anthranilate synthase/phosphoribosyltransferase: trpD (XNC1_2435). Alternatively: Chorismate + L-Glutamine <=> Anthranilate + Pyruvate + L-Glutamate (R00986, EC 4.1.3.27). Catalysed by anthranilate synthase component I: trpE; anthranilate synthase component II: trpG; anthranilate synthase/phosphoribosyltransferase: trpD.
Step 2: Anthranilate <=> N-(5-Phospho-D-ribosyl)anthranilate. N-(5-Phospho-D-ribosyl)anthranilate + Diphosphate <=> Anthranilate + 5-Phospho-alpha-D-ribose 1-diphosphate (R01073, EC 2.4.2.18). Catalysed by anthranilate synthase/phosphoribosyltransferase: trpD.
Step 3: N-(5-Phospho-D-ribosyl)anthranilate <=> 1-(2-Carboxyphenylamino)-1-deoxy-D-ribulose 5-phosphate (R03509, EC 5.3.1.24). Catalysed by indole-3-glycerol phosphate synthase / phosphoribosylanthranilate isomerase: trpC (XNC1_2436); phosphoribosyl isomerase A: XNC1_2201.
Step 4: 1-(2-Carboxyphenylamino)-1-deoxy-D-ribulose 5-phosphate <=> Indoleglycerol phosphate. 1-(2-Carboxyphenylamino)-1-deoxy-D-ribulose 5-phosphate <=> Indoleglycerol phosphate + CO2 + H2O (R03508, EC 4.1.1.48). Catalysed by indole-3-glycerol phosphate synthase / phosphoribosylanthranilate isomerase: trpC.
Step 5: Indoleglycerol phosphate <=> L-Tryptophan. L-Serine + Indoleglycerol phosphate <=> L-Tryptophan + D-Glyceraldehyde 3-phosphate + H2O (R02722, EC 4.2.1.20). Catalysed by tryptophan synthase alpha chain: trpA (XNC1_2438); tryptophan synthase beta chain: trpB (XNC1_2437).

## Phenylalanine biosynthesis, chorismate => phenylpyruvate => phenylalanine (module M00024, complete in this genome)
Step 1: Chorismate <=> Prephenate (R01715, EC 5.4.99.5). Catalysed by chorismate mutase / prephenate dehydratase: pheA (XNC1_1276); chorismate mutase / prephenate dehydrogenase: tyrA (XNC1_1275).
Step 2: Prephenate => Phenylpyruvate. Prephenate <=> Phenylpyruvate + H2O + CO2 (R01373, EC 4.2.1.51). Catalysed by chorismate mutase / prephenate dehydratase: pheA.
Step 3: Phenylpyruvate <=> L-Phenylalanine. L-Phenylalanine + 2-Oxoglutarate <=> Phenylpyruvate + L-Glutamate (R00694, EC 2.6.1.1, 2.6.1.57, 2.6.1.9). Catalysed by aspartate aminotransferase: XNC1_2154; aspartate aminotransferase: aspC (XNC1_1585); histidinol-phosphate aminotransferase: XNC1_1308, hisC (XNC1_1518); aromatic-amino-acid transaminase: tyrB (XNC1_3918).

## Tyrosine biosynthesis, chorismate => HPP => tyrosine (module M00025, complete in this genome)
Step 1: Chorismate <=> Prephenate. Reaction R01715 (pheA, tyrA), as in step 1 of module M00024.
Step 2: Prephenate <=> 3-(4-Hydroxyphenyl)pyruvate. Prephenate + NAD+ <=> 3-(4-Hydroxyphenyl)pyruvate + CO2 + NADH + H+ (R01728, EC 1.3.1.12). Catalysed by chorismate mutase / prephenate dehydrogenase: tyrA.
Step 3: 3-(4-Hydroxyphenyl)pyruvate <=> L-Tyrosine. L-Tyrosine + 2-Oxoglutarate <=> 3-(4-Hydroxyphenyl)pyruvate + L-Glutamate (R00734, EC 2.6.1.1, 2.6.1.57, 2.6.1.9). Catalysed by aspartate aminotransferase: XNC1_2154; aspartate aminotransferase: aspC; histidinol-phosphate aminotransferase: XNC1_1308, hisC; aromatic-amino-acid transaminase: tyrB.

## Further reactions
- Prephenate => L-Arogenate. Oxaloacetate + L-Arogenate <=> L-Aspartate + Prephenate (R01731, EC 2.6.1.57). Catalysed by aromatic-amino-acid transaminase: tyrB.
- L-Arogenate => L-Phenylalanine. L-Arogenate <=> L-Phenylalanine + H2O + CO2 (R00691, EC 4.2.1.51). Catalysed by chorismate mutase / prephenate dehydratase: pheA.
- Indoleglycerol phosphate <=> Indole. Indoleglycerol phosphate <=> Indole + D-Glyceraldehyde 3-phosphate (R02340, EC 4.2.1.20). Catalysed by tryptophan synthase alpha chain: trpA; tryptophan synthase beta chain: trpB.
- Indole => L-Tryptophan. L-Serine + Indole <=> L-Tryptophan + H2O (R00674, EC 4.2.1.20). Catalysed by tryptophan synthase alpha chain: trpA; tryptophan synthase beta chain: trpB.

## Modules complete in this genome
- Shikimate pathway, phosphoenolpyruvate + erythrose-4P => chorismate (M00022)
- Tryptophan biosynthesis, chorismate => tryptophan (M00023)
- Phenylalanine biosynthesis, chorismate => phenylpyruvate => phenylalanine (M00024)
- Tyrosine biosynthesis, chorismate => HPP => tyrosine (M00025)
